Organism: Prasinoderma coloniale
Source: MapMan bin assignment (PLAZA 5.0)

Genes assigned to this bin (1):
- PRCOL_00000012

MapMan bin: Protein biosynthesis > ribosome biogenesis > rRNA biosynthesis > post-transcriptional rRNA modification > methylation > C/D small nucleolar ribonucleoprotein (snoRNP) rRNA methylation complex > snoRNP scaffold component Nop58
Identifier: 17.1.1.2.1.5.3
Parent bin: Protein biosynthesis > ribosome biogenesis > rRNA biosynthesis > post-transcriptional rRNA modification > methylation > C/D small nucleolar ribonucleoprotein (snoRNP) rRNA methylation complex
